Nucleotide salvage pathway in Streptococcus parasanguinis ERR2221190
Subsystem of AGORA2 Streptococcus parasanguinis ERR2221190, a genome-scale metabolic model of Streptococcus parasanguinis ERR2221190, version 2.01. It holds 4 reactions and 4 genes.

reaction | equation | compartment | EC | gene rule | PMID
Adenine Phosphoribosyltransferase | Adenine + 5-Phospho-alpha-D-ribose 1-diphosphate => AMP + Diphosphate | cytosol | 2.4.2.7, 2.4.2.8 | ERR2221190.contigs.RAST.CDS.639 | -
Guanine Phosphoribosyltransferase | Guanine + 5-Phospho-alpha-D-ribose 1-diphosphate => GMP + Diphosphate | cytosol | 2.4.2.22, 2.4.2.7, 2.4.2.8 | ERR2221190.contigs.RAST.CDS.845 | -
Hypoxanthine Phosphoribosyltransferase (Hypoxanthine) | Hypoxanthine + 5-Phospho-alpha-D-ribose 1-diphosphate => IMP + Diphosphate | cytosol | 2.4.2.8 | ERR2221190.contigs.RAST.CDS.845 | -
uracil phosphoribosyltransferase | 5-Phospho-alpha-D-ribose 1-diphosphate + uracil => Diphosphate + UMP | cytosol | 2.4.2.9 | ERR2221190.contigs.RAST.CDS.1461 and (ERR2221190.contigs.RAST.CDS.502 or ERR2221190.contigs.RAST.CDS.1461) | -

Genes: ERR2221190.contigs.RAST.CDS.639, ERR2221190.contigs.RAST.CDS.845, ERR2221190.contigs.RAST.CDS.1461, ERR2221190.contigs.RAST.CDS.502